Organism: Acinetobacter rongchengensis. Proteins placed by automatic annotation (unreviewed entries).

Sub-pathway: IMP from 5-formamido-1-(5-phospho-D-ribosyl)imidazole-4-carboxamide
Step 1 of 1: IMP cyclohydrolase (EC 3.5.4.10); phosphoribosylaminoimidazolecarboxamide formyltransferase (EC 2.1.2.3). Genes: purH (D7V20_11480, A0A3A8EV57)
  IMP + H2O = 5-formamido-1-(5-phospho-D-ribosyl)imidazole-4-carboxamide [RHEA:18445]
  (6R)-10-formyltetrahydrofolate + 5-amino-1-(5-phospho-beta-D-ribosyl)imidazole-4-carboxamide = 5-formamido-1-(5-phospho-D-ribosyl)imidazole-4-carboxamide + (6S)-5,6,7,8-tetrahydrofolate [RHEA:22192]

Sub-pathway: N(1)-(5-phospho-D-ribosyl)glycinamide from 5-phospho-alpha-D-ribose 1-diphosphate
Step 1 of 2: amidophosphoribosyltransferase (EC 2.4.2.14). Genes: purF (D7V20_08335, A0A3A8EVV9)
  5-phospho-beta-D-ribosylamine + L-glutamate + diphosphate = 5-phospho-alpha-D-ribose 1-diphosphate + L-glutamine + H2O [RHEA:14905]
Step 2 of 2: phosphoribosylamine--glycine ligase (EC 6.3.4.13). Genes: purD (D7V20_11475, A0A3A8ERY3)
  5-phospho-beta-D-ribosylamine + glycine + ATP = N(1)-(5-phospho-beta-D-ribosyl)glycinamide + ADP + phosphate + H(+) [RHEA:17453]

Sub-pathway: N(2)-formyl-N(1)-(5-phospho-D-ribosyl)glycinamide from N(1)-(5-phospho-D-ribosyl)glycinamide (10-formyl THF route)
Step 1 of 1: phosphoribosylglycinamide formyltransferase 1 (EC 2.1.2.2). Genes: purN (D7V20_09690, A0A3A8ET92)
  N(1)-(5-phospho-beta-D-ribosyl)glycinamide + (6R)-10-formyltetrahydrofolate = N(2)-formyl-N(1)-(5-phospho-beta-D-ribosyl)glycinamide + (6S)-5,6,7,8-tetrahydrofolate + H(+) [RHEA:15053]

Sub-pathway: N(2)-formyl-N(1)-(5-phospho-D-ribosyl)glycinamide from N(1)-(5-phospho-D-ribosyl)glycinamide (formate route)
Step 1 of 1: phosphoribosylglycinamide formyltransferase 2 (EC 6.3.1.21). Genes: purT (D7V20_10845, A0A3A8EVM2)
  N(1)-(5-phospho-beta-D-ribosyl)glycinamide + formate + ATP = N(2)-formyl-N(1)-(5-phospho-beta-D-ribosyl)glycinamide + ADP + phosphate + H(+) [RHEA:24829]

Sub-pathway: 5-amino-1-(5-phospho-D-ribosyl)imidazole from N(2)-formyl-N(1)-(5-phospho-D-ribosyl)glycinamide
Step 1 of 2: phosphoribosylformylglycinamidine synthase (EC 6.3.5.3). Genes: purL (D7V20_07530, A0A3A8F8C0)
  N(2)-formyl-N(1)-(5-phospho-beta-D-ribosyl)glycinamide + L-glutamine + ATP + H2O = 2-formamido-N(1)-(5-O-phospho-beta-D-ribosyl)acetamidine + L-glutamate + ADP + phosphate + H(+) [RHEA:17129]
Step 2 of 2: phosphoribosylformylglycinamidine cyclo-ligase (EC 6.3.3.1). Genes: purM (D7V20_09685, A0A3A8F629)
  2-formamido-N(1)-(5-O-phospho-beta-D-ribosyl)acetamidine + ATP = 5-amino-1-(5-phospho-beta-D-ribosyl)imidazole + ADP + phosphate + H(+) [RHEA:23032]

Sub-pathway: 5-amino-1-(5-phospho-D-ribosyl)imidazole-4-carboxylate from 5-amino-1-(5-phospho-D-ribosyl)imidazole (N5-CAIR route)
Step 1 of 2: 5-(carboxyamino)imidazole ribonucleotide synthase (EC 6.3.4.18). Genes: purK (D7V20_14195, A0A3A8F2S9)
  5-amino-1-(5-phospho-beta-D-ribosyl)imidazole + hydrogencarbonate + ATP = 5-carboxyamino-1-(5-phospho-D-ribosyl)imidazole + ADP + phosphate + 2 H(+) [RHEA:19317]
Step 2 of 2: 5-(carboxyamino)imidazole ribonucleotide mutase (EC 5.4.99.18). Genes: purE (D7V20_14200, A0A3A8EQ02)
  5-carboxyamino-1-(5-phospho-D-ribosyl)imidazole + H(+) = 5-amino-1-(5-phospho-D-ribosyl)imidazole-4-carboxylate [RHEA:13193]

Sub-pathway: 5-amino-1-(5-phospho-D-ribosyl)imidazole-4-carboxamide from 5-amino-1-(5-phospho-D-ribosyl)imidazole-4-carboxylate
Step 1 of 2: phosphoribosylaminoimidazolesuccinocarboxamide synthase (EC 6.3.2.6). Genes: purC (D7V20_16615, A0A3A8F3J2)
  5-amino-1-(5-phospho-D-ribosyl)imidazole-4-carboxylate + L-aspartate + ATP = (2S)-2-[5-amino-1-(5-phospho-beta-D-ribosyl)imidazole-4-carboxamido]succinate + ADP + phosphate + 2 H(+) [RHEA:22628]
Step 2 of 2: adenylosuccinate lyase (EC 4.3.2.2). Genes: D7V20_17885 (A0A3A8EXG7)
  (2S)-2-[5-amino-1-(5-phospho-beta-D-ribosyl)imidazole-4-carboxamido]succinate = 5-amino-1-(5-phospho-beta-D-ribosyl)imidazole-4-carboxamide + fumarate [RHEA:23920]
  N(6)-(1,2-dicarboxyethyl)-AMP = fumarate + AMP [RHEA:16853]

Sub-pathway: formate from 10-formyl-5,6,7,8-tetrahydrofolate
Step 1 of 1: formyltetrahydrofolate deformylase (EC 3.5.1.10). Genes: purU (D7V20_03625, A0A3A8EYP9)
  (6R)-10-formyltetrahydrofolate + H2O = (6S)-5,6,7,8-tetrahydrofolate + formate + H(+) [RHEA:19833]

Pathway: IMP biosynthesis via de novo pathway (purine metabolism) in Acinetobacter rongchengensis.
